Organism: Prunus persica
Source: PlantRegMap
Method: promoter motif matches that lie in conserved elements or pass the FunTFBS conservation filter

Targets with a functional binding site (FunTFBS) (16):
Prupe.8G209700, Prupe.7G146700, Prupe.1G113900, Prupe.1G489000, Prupe.3G062500, Prupe.1G071400, Prupe.1G575400, Prupe.2G317300, Prupe.5G125500, Prupe.3G006100, Prupe.6G287400, Prupe.1G204700, Prupe.3G257600, Prupe.3G053100, Prupe.7G000400, Prupe.4G286700

Targets with a motif in a conserved element (32):
Prupe.3G006300, Prupe.1G078400, Prupe.5G193200, Prupe.4G081100, Prupe.5G223900, Prupe.3G052300, Prupe.7G021700, Prupe.5G239600, Prupe.6G078500, Prupe.2G113300, Prupe.5G230700, Prupe.6G029300, Prupe.3G104500, Prupe.5G198700, Prupe.4G051400, Prupe.6G210600, Prupe.2G171700, Prupe.3G171100, Prupe.5G106700, Prupe.4G120100, Prupe.8G110600, Prupe.5G231200, Prupe.5G095600, Prupe.2G287100, Prupe.6G239400,
Prupe.2G313000, Prupe.5G117300, Prupe.5G143500, Prupe.1G087000, Prupe.1G204600, Prupe.4G089400, Prupe.6G127800

Regulon: Prupe.1G280700 targets
